Organism: Fragaria vesca
Source: MapMan bin assignment (PLAZA 5.0)

Component BRD (3):
FvH4_2g16690, FvH4_3g22980, FvH4_5g25400

Component BCL7B (2):
FvH4_3g01090, FvH4_3g23530

Component GLTSCR (1):
FvH4_7g34300

MapMan bin: Chromatin organisation > nucleosome remodeling > SWI/SNF chromatin remodeling complexes > BAF-type modules
Identifier: 12.4.1.2
Parent bin: Chromatin organisation > nucleosome remodeling > SWI/SNF chromatin remodeling complexes
Child terms with annotated genes: Chromatin organisation > nucleosome remodeling > SWI/SNF chromatin remodeling complexes > BAF-type modules > component BRD (3); Chromatin organisation > nucleosome remodeling > SWI/SNF chromatin remodeling complexes > BAF-type modules > component BCL7B (2); Chromatin organisation > nucleosome remodeling > SWI/SNF chromatin remodeling complexes > BAF-type modules > component GLTSCR (1)
